4-aminobenzoate biosynthesis

Organism: Mimulus guttatus
Source: MguttatusCyc enzyme list, placed on PMN pathways by enzyme name (computationally predicted pathway/genome database)

Steps:
1. chorismate + L-glutamine => 4-amino-4-deoxychorismate + L-glutamate (EC 2.6.1.85; PABASYN-RXN)
   enzyme: 4-amino-4-deoxychorismate synthase, encoded by Migut.F01772
2. 4-amino-4-deoxychorismate => H+ + 4-aminobenzoate + pyruvate (EC 4.1.3.38; ADCLY-RXN)
   enzyme: aminodeoxychorismate lyase, encoded by Migut.A00228, Migut.H01961, Migut.F01794

Genes (4): Migut.F01772, Migut.A00228, Migut.H01961, Migut.F01794

Identifier: PWY-6543
Synonyms: pABA biosynthesis I; plastidial PABA biosynthesis; PABA biosynthesis in plastids; p-aminobenzoate biosynthesis I
Pathway class: 4-Aminobenzoate Biosynthesis
Linked pathways: 4-aminobenzoate -> tetrahydrofolate biosynthesis I
Evidence in the reference record: experimental

Summary (from the reference record of this pathway):
4-Aminobenzoate is an important metabolic intermediate, leading to the biosynthesis of various products such as folates, ubiquinone (in eukaryotes), and various bacterial antibiotics (e.g.. candicidin). 4-Aminobenzoate is produced from chorismate in two steps. In the first step EC 2.6.1.85, aminodeoxychorismate synthase, synthesizes 4-amino-4-deoxychorismate from chorismate and L-glutamine. The enzyme is composed from two subunit, PabA and PabB (in some organisms they are fused together into a bifunctional protein). PabA functions as a glutaminase, but only when in complex with PabB. PabB is an aminodeoxychorismate synthase that utilizes chorismate, and the nacent ammonia derived from glutamine hydrolysis by PabA, as substrates. In the absence of PabA, PabB can utilize added ammonia (at a reduced rate) to aminate chorismate and produce 4-amino-4-deoxychorismate [PMID 1637823, 2251281]. In the second step EC 4.1.3.38, aminodeoxychorismate lyase (PabC), forms the final product. The reaction involves the elimination of pyruvate from 4-amino-4-deoxychorismate with concomitant aromatization of the cyclohexadiene ring. The enzyme is classified as an α,β-lyase of the fold-type IV family, and requires pyridoxal 5'-phosphate for activity [PMID 11011151].
